Archaeal ribosomal proteins in Staphylococcus aureus sub aureus N315

Genome GCF_000009645.1 (Bacilli); 1 of 33 orthologous groups present.

- Rpl7Ae, Ribosomal protein L7Ae (RNA K-turn-binding protein) (COG1358): SA_RS02940 (WP_000031892.1, 84 aa), SA_RS06290 (WP_000020853.1, 105 aa)
Not found in this genome: RPP1A (COG2058), RPL13 (COG4352), RPL14A (COG2163), RPL15A (COG1632), RPL18A (COG1727), RPL19A (COG2147), RPL20A (COG2157), RPL21A (COG2139), RPL24A (COG2075), RPL30E (COG1911), RPL31A (COG2097), Rpl32e (COG1717), RPL34A (COG2174), Rpl35A (COG2451), RPL43A (COG1997), RPL37A (COG2126), RPL39 (COG2167), RPL40A (COG1552), RPL42A (COG1631), RPS3A (COG1890), RPS4A (COG1471), RPS6A (COG2125), RPS8A (COG2007), RPS17A (COG1383), RPS19A (COG2238), RPS24A (COG2004), RPS25 (COG4901), RPS26B (COG4830), RPS27ae (COG1998), RPS27A (COG2051), RPS28A (COG2053), RPS30 (COG4919)
